Organism: Acinetobacter marinus. Proteins placed by automatic annotation (unreviewed entries).

Sub-pathway: prephenate from chorismate
Step 1 of 1: chorismate mutase (EC 5.4.99.5); prephenate dehydratase (EC 4.2.1.51). Genes: SAMN05421749_101478 (A0A1G6GYB1)
  chorismate = prephenate [RHEA:13897]
  prephenate + H(+) = 3-phenylpyruvate + CO2 + H2O [RHEA:21648]

Pathway: prephenate biosynthesis (metabolic intermediate biosynthesis) in Acinetobacter marinus.
